# Carbohydrate digestion and absorption - Heterocephalus glaber (naked mole-rat)
KEGG pathway hgl04973
Organism: Heterocephalus glaber (naked mole-rat) (Eukaryotes > Animals > Mammals > Rodents)
The steps and any description are KEGG's general ones. This genome's genes are matched to them by orthology.
Class: Organismal Systems > Digestive system

Interactions and regulation (reference wiring, genes placed by orthology):
- Key: -> activation, -| inhibition, => induced expression, =| repressed expression, --- binding, -+- dissociation, ..> indirect effect, -/- lost interaction, ... state change.
- D-Fructose -> Pik3r1 group (Pik3r1, Pik3r3, Pik3r2, Pik3ca, Pik3cd, Pik3cb)
- Pik3r1 group -> Phosphatidylinositol-3,4,5-trisphosphate
- Phosphatidylinositol-3,4,5-trisphosphate -> Akt1/Akt3/Akt2
- Akt1/Akt3/Akt2 -> Slc2a5 (indirect effect)
- the complex of Tas1r2 + Tas1r3 -> Gnat3
- Gnat3 -> Plcb4 group (Plcb4, Plcb3, Plcb2, Plcb1)
- Plcb4 group -> Diacylglycerol
- Diacylglycerol -> Prkcb
- Prkcb -> Slc2a2 (indirect effect)

Genes:
- Hk3 (101706410): hexokinase 3 [K00844; EC 2.7.1.1]
- Hkdc1 (101708521): hexokinase domain containing 1 [K00844; EC 2.7.1.1]
- Hk1 (101709130): hexokinase 1 [K00844; EC 2.7.1.1]
- Hk2 (101722401): hexokinase 2 [K00844; EC 2.7.1.1]
- Pik3ca (101711934): phosphatidylinositol-4,5-bisphosphate 3-kinase catalytic subunit alpha [K00922; EC 2.7.1.153]
- Pik3cd (101712941): phosphatidylinositol-4,5-bisphosphate 3-kinase catalytic subunit delta [K00922; EC 2.7.1.153]
- Pik3cb (101715249): phosphatidylinositol-4,5-bisphosphate 3-kinase catalytic subunit beta [K00922; EC 2.7.1.153]
- G6pc1 (101708598): glucose-6-phosphatase catalytic subunit [K01084; EC 3.1.3.9]
- G6pc2 (101715644): glucose-6-phosphatase catalytic subunit 2 [K01084; EC 3.1.3.9]
- G6pc3 (101723886): glucose-6-phosphatase catalytic subunit 3 [K01084; EC 3.1.3.9]
- Amy2a (101703023): pancreatic alpha-amylase [K01176; EC 3.2.1.1]
- 101725713: pancreatic alpha-amylase [K01176; EC 3.2.1.1]
- Si (101711933): sucrase-isomaltase [K01203; EC 3.2.1.48, 3.2.1.10]
- Lct (101697396): lactase [K01229; EC 3.2.1.108, 3.2.1.62]
- Atp1a1 (101697634): ATPase Na+/K+ transporting subunit alpha 1 [K01539; EC 7.2.2.13]
- Atp1a4 (101721060): ATPase Na+/K+ transporting subunit alpha 4 [K01539; EC 7.2.2.13]
- Atp1a3 (101721146): ATPase Na+/K+ transporting subunit alpha 3 [K01539; EC 7.2.2.13]
- Atp1a2 (101721770): ATPase Na+/K+ transporting subunit alpha 2 [K01539; EC 7.2.2.13]
- Atp1b3 (101697891): ATPase Na+/K+ transporting subunit beta 3 [K01540]
- Atp1b1 (101701102): ATPase Na+/K+ transporting subunit beta 1 [K01540]
- Atp1b2 (101701421): ATPase Na+/K+ transporting subunit beta 2 [K01540]
- Atp1b4 (101709990): ATPase Na+/K+ transporting family member beta 4 [K01540]
- Pik3r1 (101703691): phosphoinositide-3-kinase regulatory subunit 1 [K02649]
- Pik3r3 (101717096): phosphatidylinositol 3-kinase regulatory subunit gamma [K02649]
- Pik3r2 (101718815): phosphoinositide-3-kinase regulatory subunit 2 [K02649]
- Akt1 (101700695): AKT serine/threonine kinase 1 [K04456; EC 2.7.11.1]
- Akt3 (101701289): AKT serine/threonine kinase 3 [K04456; EC 2.7.11.1]
- Akt2 (101719164): AKT serine/threonine kinase 2 [K04456; EC 2.7.11.1]
- Tas1r2 (101697614): taste 1 receptor member 2 [K04625]
- Tas1r3 (101715064): taste 1 receptor member 3 [K04626]
- Cacna1d (101714832): calcium voltage-gated channel subunit alpha1 D [K04851]
- Plcb4 (101696454): phospholipase C beta 4 [K05858; EC 3.1.4.11]
- Plcb3 (101697744): phospholipase C beta 3 [K05858; EC 3.1.4.11]
- Plcb2 (101708380): phospholipase C beta 2 [K05858; EC 3.1.4.11]
- Plcb1 (101725860): phospholipase C beta 1 [K05858; EC 3.1.4.11]
- Slc2a2 (101699012): solute carrier family 2 member 2 [K07593]
- Slc2a5 (101718769): MFS transporter, SP family, solute carrier family 2 (facilitated glucose/fructose transporter), member 5 [K08143]
- Slc37a4 (101697538): MFS transporter, OPA family, solute carrier family 37 (glycerol-6-phosphate transporter), member 4 [K08171]
- Mgam (101711183): maltase-glucoamylase [K12047; EC 3.2.1.20, 3.2.1.3]
- Mgam2 (101711548): maltase-glucoamylase 2 (putative) [K12047; EC 3.2.1.20, 3.2.1.3]
- Slc5a1 (101710047): solute carrier family 5 member 1 [K14158]
- 101712699: sodium/glucose cotransporter 1-like [K14158]
- Prkcb (101722702): protein kinase C beta [K19662; EC 2.7.11.13]
- Gnat3 (101703534): G protein subunit alpha transducin 3 [K19729]
